# Peroxisome - Lentisphaerota bacterium zth2
KEGG pathway lbv04146
Organism: Lentisphaerota bacterium zth2 (Prokaryotes > Bacteria > Lentisphaerota > unclassified Lentisphaerota)
The steps and any description are KEGG's general ones. This genome's genes are matched to them by orthology.
Only part of this genome's gene assignments is listed here.
Class: Cellular Processes > Transport and catabolism

Peroxisomes are essential organelles that play a key role in redox signalling and lipid homeostasis. They contribute to many crucial metabolic processes such as fatty acid oxidation, biosynthesis of ether lipids and free radical detoxification. The biogenesis of peroxisomes starts with the early peroxins PEX3, PEX16 and PEX19 and proceeds via several steps. The import of membrane proteins into peroxisomes needs PEX19 for recognition, targeting and insertion via docking at PEX3. Matrix proteins in the cytosol are recognized by peroxisomal targeting signals (PTS) and transported to the docking complex at the peroxisomal membrane. Peroxisomes' deficiencies lead to severe and often fatal inherited peroxisomal disorders (PD). PDs are usually classified in two groups. The first group is disorders of peroxisome biogenesis which include Zellweger syndrome, and the second group is single peroxisomal enzyme deficiencies.

Genes
- icd (JYG24_10285): isocitrate dehydrogenase [K00031; EC 1.1.1.42]
- nudC (JYG24_05160): NAD+ diphosphatase [K03426; EC 3.6.1.22]
